pAo_NRRL_3483 (panAsp-GEM): Propanoate and butanoate metabolism
Organism: Aspergillus oryzae
11 reactions and 9 genes.

- ATP + CoA + propionate -> AMP + diphosphate + propionyl-CoA in the mitochondrion. Propanoyl CoA synthase (EC 6.2.1.17), encoded by cluster_4435.
- S-adenosyl-L-methionine -> 5'-S-methyl-5'-thioadenosine + 1-aminocyclopropanecarboxylate in the cytoplasm. 1-aminocyclopropane-1-carboxylate synthase (EC 4.4.1.14), no gene assigned.
- 1-aminocyclopropanecarboxylate + H2O -> NH3 + 2-oxobutanoate in the cytoplasm. 1-aminocyclopropane-1-carboxylate deaminase (EC 3.5.99.7), encoded by cluster_11422.
- H2O + oxaloacetate + propionyl-CoA -> 2-methylcitrate + CoA in the peroxisome. Methylcitrate synthase (EC 2.3.3.5), encoded by cluster_8046.
- 2-methylcitrate <-> (Z)-but-2-ene-1,2,3-tricarboxylate + H2O in the peroxisome. Methylcitrate dehydratase (EC 4.2.1.79), encoded by cluster_8357.
- (Z)-but-2-ene-1,2,3-tricarboxylate + H2O <-> (2S,3R)-3-hydroxybutane-1,2,3-tricarboxylate in the peroxisome. Methylisocitrate dehydratase (EC 4.2.1.99), no gene assigned.
- (2S,3R)-3-hydroxybutane-1,2,3-tricarboxylate <-> pyruvate + succinate in the peroxisome. Methylisocitrate lyase (EC 4.1.3.30), encoded by cluster_3056.
- acetoacetate + ATP + CoA -> acetoacetyl-CoA + AMP + diphosphate in the cytoplasm. Acetoacetyl-CoA synthase (EC 6.2.1.16), encoded by cluster_133 or cluster_4704.
- 3-hydroxybutyryl-CoA + NADP(+) <-> acetoacetyl-CoA + NADPH in the mitochondrion. 3-hydroxybutyryl-CoA dehydrogenase (EC 1.1.1.157), encoded by cluster_4437.
- ATP + HCO3 + propionyl-CoA -> ADP + (S)-methylmalonyl-CoA + phosphate in the cytoplasm. Propionyl-CoA carboxylase (EC 6.4.1.3), no gene assigned.
- (S)-methylmalonyl-CoA -> CO2 + propionyl-CoA in the cytoplasm. Methylmalonyl-CoA decarboxylase (EC 4.1.1.41), encoded by cluster_14844.